Protein translocation > mitochondrion > inner mitochondrion membrane TIM translocation system > component Pam16
Zea mays, MapMan bin assignment (PLAZA 5.0)

Identifier: 23.2.3.1
Parent bin: Protein translocation > mitochondrion > inner mitochondrion membrane TIM translocation system

Genes assigned to this bin (2):
- LOC100280402 (uncharacterized LOC100280402)
- LOC100286228 (mitochondrial import inner membrane translocase subunit TIM16)
